# Solute transport > carrier-mediated transport > APC superfamily > aromatic amino acid transporter (HAAAP)

Organism: Calamus simplicifolius
Source: MapMan bin assignment (PLAZA 5.0)

Genes assigned to this bin (1):
- CALSI_Maker00038861

Identifier: 24.2.3.8
Parent bin: Solute transport > carrier-mediated transport > APC superfamily
